Bacterial chemotaxis - Helicobacter suis
KEGG pathway hsh02030
Organism: Helicobacter suis (Prokaryotes > Bacteria > Campylobacterota > Helicobacter)
Genes are placed on KEGG's reference pathway by orthology. The organism may not use every step.
Class: Cellular Processes > Cell motility

[Interactions and regulation (reference wiring, genes placed by orthology)]
  tlpB_2/NHP194022_14270 [mcp]/NHP194022_17200 [mcp] activates the complex of cheW + NHP194022_07360 [cheA].
  NHP194022_07360 [cheA] activates cheY by phosphorylation.
  cheY acts indirectly on the complex of fliM + fliG.
  The complex of fliM + fliG acts indirectly on the complex of motA + motB.
  Dipeptide activates dppA_2.

[Genes]
  fliG (NHP194022_02150): flagellar motor switch protein FliG [K02410]
  fliM (NHP194022_17000): flagellar motor switch protein FliM [K02416]
  motA (NHP194022_02650): Flagellar motor protein MotA [K02556]
  motB (NHP194022_02660): Flagellar motor protein MotB [K02557]
  NHP194022_14270: methyl-accepting chemotaxis protein [K03406]
  NHP194022_17200: methyl-accepting chemotaxis protein [K03406]
  tlpB_2 (NHP194022_17210): Methyl-accepting chemotaxis protein TlpB [K03406]
  NHP194022_07360: hypothetical protein [K03407; EC 2.7.13.3]
  cheW (NHP194022_07350): purine-binding chemotaxis protein CheW [K03408]
  cheY (NHP194022_10800): two-component system, chemotaxis family, chemotaxis protein CheY [K03413]
  dppA_2 (NHP194022_05190): Dipeptide ABC transporter, periplasmic dipeptide-binding protein DppA [K12368]
